Phospholipid metabolism in Streptococcus massiliensis

Class: Lipid metabolism. Proteins placed by automatic annotation (unreviewed entries).

Member: acyl phosphate:glycerol-3-phosphate acyltransferase (EC 2.3.1.275). Genes: plsY (NCTC13765_00204, A0A380KVL2)
  an acyl phosphate + sn-glycerol 3-phosphate = a 1-acyl-sn-glycero-3-phosphate + phosphate [RHEA:34075]
Member: phosphate acyltransferase (EC 2.3.1.274). Genes: plsX (NCTC13765_00838, A0A380KYJ1)
  a fatty acyl-[ACP] + phosphate = an acyl phosphate + holo-[ACP] [RHEA:42292]
